Mannheimia haemolytica 33041

Carbohydrate-active enzymes of this genome, by CAZy family (locus or protein name [GenBank protein]).
Taxonomy ID: 75985
Lineage: cellular organisms; Bacteria; Pseudomonadati; Pseudomonadota; Gammaproteobacteria; Pasteurellales; Pasteurellaceae; Mannheimia
Glycoside Hydrolases (GH) in 22 proteins; GlycosylTransferases (GT) in 36 proteins; Carbohydrate Esterases (CE) in 2 proteins; Carbohydrate-Binding Modules (CBM) in 6 proteins

GH2
  BG597_11740 [QEC03652.1]
GH3
  BG597_03860 [QEC02207.1]
GH13
  BG597_10245 (MalS) [QEC03378.1]
GH19
  BG597_08515 [QEC03062.1]
GH23
  BG597_11190 [QEC03549.1]
  BG597_00730 [QEC01629.1]
  BG597_06990 [QEC02781.1]
GH24
  BG597_07770 [QEC02926.1]
  BG597_07425 [QEC02863.1]
GH29
  BG597_01185 [QEC01708.1]
GH32
  BG597_02010 [QEC01860.1]
GH33
  BG597_06100 [QEC02616.1]
GH77
  BG597_10260 [QEC03381.1]
  BG597_03380 [QEC02111.1]
GH102
  BG597_05410 [QEC02491.1]
GH103
  BG597_06945 (fragment) [QEC02773.1]
GH108
  BG597_02935 [QEC02028.1]
GHnc
  BG597_04735 (fragment) [QEC02370.1]
  BG597_05525 [QEC02510.1]
  BG597_12120 [QEC03723.1]
GT2
  BG597_02080 [QEC01872.1]
  BG597_05375 [QEC02485.1]
  BG597_09615 [QEC03260.1]
  BG597_13245 (fragment) [QEC03906.1]
GT5
  BG597_05165 [QEC03966.1]
GT8
  BG597_01405 (fragment) [QEC01748.1]
  BG597_01560 [QEC01775.1]
GT9
  BG597_10030 [QEC03336.1]
  BG597_11505 [QEC03605.1]
  BG597_04170 [QEC02268.1]
  BG597_05380 [QEC02486.1]
  BG597_11510 [QEC03606.1]
GT19
  BG597_12315 [QEC03753.1]
GT25
  BG597_03975 [QEC02230.1]
  BG597_09625 [QEC03262.1]
GT26
  BG597_12370 [QEC03756.1]
GT28
  BG597_11120 [QEC03540.1]
GT30
  BG597_09455 [QEC03230.1]
GT32
  BG597_01260 [QEC01723.1]
GT35
  BG597_05170 (fragment) [QEC02448.1]
  BG597_10255 [QEC03380.1]
  BG597_05175 (fragment) [QEC02449.1]
GT41
  BG597_12490 [QEC03778.1]
GT51
  BG597_09890 [QEC03310.1]
  BG597_11750 [QEC03654.1]
  BG597_07995 [QEC02966.1]
GT52
  BG597_09630 [QEC03263.1]
  BG597_02070 [QEC01870.1]
GT56
  BG597_12380 [QEC03758.1]
GT107+GT107
  BG597_13300 [QEC03915.1]
GT119
  BG597_13050 [QEC03877.1]
  BG597_11115 [QEC03539.1]
GT120
  BG597_12375 [QEC03757.1]
GT121
  BG597_02105 [QEC01876.1]
GT129
  BG597_09620 [QEC03261.1]
GTnc
  BG597_13315 [QEC03918.1]
CE9
  BG597_02365 [QEC01927.1]
CE11
  BG597_11150 [QEC03546.1]
CBM48+GH13
  BG597_05150 [QEC02445.1]
  BG597_05155 [QEC02446.1]
CBM50
  BG597_09435 [QEC03226.1]
  BG597_11620 [QEC03628.1]
  BG597_11610 [QEC03626.1]
  BG597_11220 [QEC03552.1]